Autophagy - other - Nematostella vectensis (starlet sea anemone)
KEGG pathway nve04136
Organism: Nematostella vectensis (starlet sea anemone) (Eukaryotes > Animals > other Eumetazoa > Cnidarians)
Genes are placed on KEGG's reference pathway by orthology. The organism may not use every step.
Class: Cellular Processes > Transport and catabolism

[Interactions and regulation (reference wiring, genes placed by orthology)]
* 5520151 [RAPTOR] binds 5517009 [MTOR].
* 5517009 [MTOR] binds 5500874 [MLST8].
* The complex of 5520151 [RAPTOR] + 5517009 [MTOR] + 5500874 [MLST8] inhibits the complex of 116617224 [ATG13]/5511526 [ATG13] + 5502897 [ATG101] by phosphorylation.
* The complex of 5520151 [RAPTOR] + 5517009 [MTOR] + 5500874 [MLST8] activates 5521121 [IGBP1].
* 5521121 [IGBP1] activates 5500404 [PPP2C].
* 5500404 [PPP2C] inhibits the complex of 116617224 [ATG13]/5511526 [ATG13] + 5502897 [ATG101] by dephosphorylation.
* 116617224 [ATG13]/5511526 [ATG13] binds 5502897 [ATG101].
* 5517667 [PIK3C3] activates 1-Phosphatidyl-D-myo-inositol by phosphorylation.
* 5510669 [ATG10L] activates 5520146 [ATG12].
* 5506006 [ATG5] binds 5520146 [ATG12].
* 5518126 [ATG16L1] binds the complex of 5520146 [ATG12] + 5506006 [ATG5].
* The complex of 5518126 [ATG16L1] + 5520146 [ATG12] + 5506006 [ATG5] indirectly activates 5514207 [GABARAP]/5517999 [GABARAP].
* The complex of 5518126 [ATG16L1] + 5520146 [ATG12] + 5506006 [ATG5] activates 5517291 [ATG3].
* 5517291 [ATG3] activates 5514207 [GABARAP]/5517999 [GABARAP].
* 5517261 [ATG4]/5517422 [ATG4] activates 5514207 [GABARAP]/5517999 [GABARAP].
* 5517261 [ATG4]/5517422 [ATG4] inhibits the complex of 5514207 [GABARAP]/5517999 [GABARAP] + Phosphatidylethanolamine.
* 5522103 [ATG7] activates 5520146 [ATG12] and 5514207 [GABARAP]/5517999 [GABARAP].

[Genes]
* 5520151: regulatory-associated protein of mTOR isoform X1 [K07204]
* 5517009: serine/threonine-protein kinase mTOR [K07203; EC 2.7.11.1]
* 5500874: target of rapamycin complex subunit lst8 [K08266]
* 116617224: autophagy-related protein 13-like [K08331]
* 5511526: autophagy-related protein 13 [K08331]
* 5502897: autophagy-related protein 101 [K19730]
* 5521121: immunoglobulin-binding protein 1 isoform X2 [K17606]
* 5500404: serine/threonine-protein phosphatase 2A catalytic subunit beta isoform [K04382; EC 3.1.3.16]
* 5514859: autophagy-related protein 9A [K17907]
* 5504956: autophagy-related protein 2 homolog [K17906]
* 116604734: LOW QUALITY PROTEIN: WD repeat domain phosphoinositide-interacting protein 2-like [K17908]
* 5510124: WD repeat domain phosphoinositide-interacting protein 2 [K17908]
* 5514353: beclin-1 [K08334]
* 5517667: phosphatidylinositol 3-kinase catalytic subunit type 3 isoform X1 [K00914; EC 2.7.1.137]
* 5511260: phosphoinositide 3-kinase regulatory subunit 4 [K08333; EC 2.7.11.1]
* 5520146: ubiquitin-like protein ATG12 [K08336]
* 5506006: autophagy protein 5 [K08339]
* 5518126: autophagy-related protein 16-1 [K17890]
* 5522103: ubiquitin-like modifier-activating enzyme ATG7 [K08337]
* 5510669: ubiquitin-like-conjugating enzyme ATG10 [K17888]
* 5517291: ubiquitin-like-conjugating enzyme ATG3 [K08343]
* 5514207: gamma-aminobutyric acid receptor-associated protein [K08341]
* 5517999: gamma-aminobutyric acid receptor-associated protein-like 2 [K08341]
* 5517261: cysteine protease ATG4B isoform X1 [K08342; EC 3.4.22.-]
* 5517422: cysteine protease ATG4C [K08342; EC 3.4.22.-]
